Organism: Utricularia gibba
Source: MapMan bin assignment (PLAZA 5.0)

Genes assigned to this bin (2):
- unitig_899.g14769
- unitig_60.g25719

MapMan bin: Amino acid metabolism > degradation > gamma-aminobutyrate (GABA) > gamma-hydroxybutyrate formation > bifunctional gamma-hydroxybutyrate dehydrogenase and glyoxylate reductase
Identifier: 4.2.2.3.1
Parent bin: Amino acid metabolism > degradation > gamma-aminobutyrate (GABA) > gamma-hydroxybutyrate formation
